Organism: Halobacillus faecis. Proteins placed by automatic annotation (unreviewed entries).

Sub-pathway: (S)-tetrahydrodipicolinate from L-aspartate
Step 1 of 4: aspartate kinase (EC 2.7.2.4). Genes: HFA01_09420 (A0A511WNF7), yclM (HFA01_03940, A0A511WSA4), dapG (HFA01_23560, A0A511WSF5)
  L-aspartate + ATP = 4-phospho-L-aspartate + ADP [RHEA:23776]
Step 2 of 4: aspartate-semialdehyde dehydrogenase (EC 1.2.1.11). Genes: asd (HFA01_23570, A0A511WSJ6)
  L-aspartate 4-semialdehyde + phosphate + NADP(+) = 4-phospho-L-aspartate + NADPH + H(+) [RHEA:24284]
Step 3 of 4: 4-hydroxy-tetrahydrodipicolinate synthase (EC 4.3.3.7). Genes: dapA_1 (HFA01_14770, A0A511WQ02), dapA_2 (HFA01_23550, A0A511WUW0)
  L-aspartate 4-semialdehyde + pyruvate = (2S,4S)-4-hydroxy-2,3,4,5-tetrahydrodipicolinate + H2O + H(+) [RHEA:34171]
Step 4 of 4: 4-hydroxy-tetrahydrodipicolinate reductase (EC 1.17.1.8). Genes: dapB (HFA01_21970, A0A511WS22)
  (S)-2,3,4,5-tetrahydrodipicolinate + NAD(+) + H2O = (2S,4S)-4-hydroxy-2,3,4,5-tetrahydrodipicolinate + NADH + H(+) [RHEA:35323]
  (S)-2,3,4,5-tetrahydrodipicolinate + NADP(+) + H2O = (2S,4S)-4-hydroxy-2,3,4,5-tetrahydrodipicolinate + NADPH + H(+) [RHEA:35331]

Sub-pathway: LL-2,6-diaminopimelate from (S)-tetrahydrodipicolinate (acetylase route)
Step 1 of 3: tetrahydrodipicolinate N-acetyltransferase (EC 2.3.1.89). Genes: dapH (HFA01_06950, A0A511WQ89)
  (S)-2,3,4,5-tetrahydrodipicolinate + acetyl-CoA + H2O = L-2-acetamido-6-oxoheptanedioate + CoA [RHEA:13085]
Step 3 of 3: N-acetyldiaminopimelate deacetylase (EC 3.5.1.47). Genes: HFA01_06940 (A0A511WT27)
  N-acetyl-(2S,6S)-2,6-diaminopimelate + H2O = (2S,6S)-2,6-diaminopimelate + acetate [RHEA:20405]

Sub-pathway: DL-2,6-diaminopimelate from LL-2,6-diaminopimelate
Step 1 of 1: diaminopimelate epimerase (EC 5.1.1.7). Genes: dapF (HFA01_08380, A0A511WN57)
  (2S,6S)-2,6-diaminopimelate = meso-2,6-diaminopimelate [RHEA:15393]

Sub-pathway: L-lysine from DL-2,6-diaminopimelate
Step 1 of 1: diaminopimelate decarboxylase (EC 4.1.1.20). Genes: lysA (HFA01_31010, A0A511WUS0)
  meso-2,6-diaminopimelate + H(+) = L-lysine + CO2 [RHEA:15101]

Pathway: L-lysine biosynthesis via DAP pathway (amino-acid biosynthesis) in Halobacillus faecis.
